A KEGG organism pathway
Organism: Thermofilum pendens (Prokaryotes > Archaea > Thermoproteota > Thermofilum)
The steps and any description are KEGG's general ones. This genome's genes are matched to them by orthology.

[Genes]
Tpen_0501: TOPRIM domain protein [K02316; EC 2.7.7.101]
Tpen_0899: RNase HII [K03470; EC 3.1.26.4]
Tpen_0393: replicative DNA polymerase I [K02319; EC 2.7.7.7]
Tpen_0298: replicative DNA polymerase I [K02319; EC 2.7.7.7]
Tpen_0497: replicative DNA helicase Mcm [K10726; EC 5.6.2.3]
Tpen_0622: DNA primase small subunit [K02683; EC 2.7.7.102]
Tpen_0623: DNA primase large subunit [K18882]
Tpen_0624: monomeric archaeal DNA polymerase sliding clamp [K04802]
Tpen_0267: replication factor C small subunit [K04801]
Tpen_0266: replication factor C large subunit [K04800]
Tpen_0302: flap endonuclease 1 [K04799; EC 3.1.-.-]
Tpen_0426: flap endonuclease 1 [K04799; EC 3.1.-.-]
Tpen_0750: DNA ligase I, ATP-dependent Dnl1 [K10747; EC 6.5.1.1, 6.5.1.6, 6.5.1.7]

The pathway described above: DNA replication - Thermofilum pendens
KEGG pathway tpe03030
Class: Genetic Information Processing > Replication and repair

A complex network of interacting proteins and enzymes is required for DNA replication. Generally, DNA replication follows a multistep enzymatic pathway. At the DNA replication fork, a DNA helicase (DnaB or MCM complex) precedes the DNA synthetic machinery and unwinds the duplex parental DNA in cooperation with the SSB or RPA. On the leading strand, replication occurs continuously in a 5 to 3 direction, whereas on the lagging strand, DNA replication occurs discontinuously by synthesis and joining of short Okazaki fragments. In prokaryotes, the leading strand replication apparatus consists of a DNA polymerase (pol III core), a sliding clamp (beta), and a clamp loader (gamma delta complex). The DNA primase (DnaG) is needed to form RNA primers. Normally, during replication of the lagging-strand DNA template, an RNA primer is removed either by an RNase H or by the 5 to 3 exonuclease activity of DNA pol I, and the DNA ligase joins the Okazaki fragments. In eukaryotes, three DNA polymerases (alpha, delta, and epsilon) have been identified. DNA primase forms a permanent complex with DNA polymerase alpha. PCNA and RFC function as a clamp and a clamp loader. FEN 1 and RNase H1 remove the RNA from the Okazaki fragments and DNA ligase I joins the DNA.
